Organism: Prasinoderma coloniale
Source: MapMan bin assignment (PLAZA 5.0)

Genes assigned to this bin (1):
- PRCOL_00003669

MapMan bin: Cell cycle organisation > DNA replication > elongation > DNA polymerase alpha complex > primase component POLA3
Identifier: 13.2.3.1.3
Parent bin: Cell cycle organisation > DNA replication > elongation > DNA polymerase alpha complex
